Clusters of the STRING functional association network
Organism: Oryzias latipes

Desmoplakin, SH3 domain, and Kazrin: LOC101167517, ppl, LOC101157361, LOC144984513, evpl
Plakin: ENSORLP00000027820, ENSORLP00000027935, ENSORLP00000028337, ENSORLP00000030227, macf1b, ENSORLP00000034079, Dst, ENSORLP00000036671, ENSORLP00000039842, ENSORLP00000044692
Plakin: ENSORLP00000028337, ENSORLP00000030227, macf1b, Dst, ENSORLP00000036671
Mixed, incl. Processing of Intronless Pre-mRNAs, and Protein suppressor of sable-like: cstf2, papolg, ube3d, H2LEW2_ORYLA, clp1, wdr82, LOC101171445, WDR37, CPSF7, WDR33, nudt21, cstf1, cstf3, kiaa0232, cpsf2, nlrc5, pcf11, cpsf4, cpsf6, sympk, LOC101158614, cpsf3, zc3h6, LOC101155004, cpsf1, LOC101168585, ENSORLP00000030299, PABPN1L, zc3h4, LOC101164263, LOC101159890, ENSORLP00000034025, zc3h3, PACS1, LOC101173843, rbbp6, ssu72, pabpn1, LOC101160962, LOC101172103, nwd2
Mixed, incl. Processing of Intronless Pre-mRNAs, and Protein suppressor of sable-like: cstf2, papolg, ube3d, H2LEW2_ORYLA, clp1, wdr82, LOC101171445, CPSF7, WDR33, nudt21, cstf1, cstf3, kiaa0232, cpsf2, nlrc5, pcf11, cpsf4, cpsf6, sympk, LOC101158614, cpsf3, zc3h6, LOC101155004, cpsf1, ENSORLP00000030299, PABPN1L, zc3h4, LOC101159890, ENSORLP00000034025, zc3h3, LOC101173843, rbbp6, ssu72, pabpn1, LOC101160962, nwd2
Collagen biosynthesis and modifying enzymes: LOC101172057, ppib, H2L8W1_ORYLA, cd248, cthrc1, p3h4, LOC101155530, LOC101161789, LOC101164656, p3h2, col11a1, LOC101160659, LOC100125512, plod2, pcolce2, LOC101165090, Col19a1, LOC100125511, crtap, p3h1, p3h3, serpinf1, P3H4, LOC101159701, H2MFN4_ORYLA, serpinh1, Col5a2, colgalt1, col1, ppic, LOC101157899, plod1, H2MYB6_ORYLA, ENSORLP00000027628, ENSORLP00000028248, ENSORLP00000029503, TMEM38B, ENSORLP00000030971, LOC101174098, col10a1, Plod3, Col27a1, COL25A1, ENSORLP00000038114, ENSORLP00000039810, ENSORLP00000040115, LOC101163140, cercam, col1a2, ENSORLP00000044274
Collagen biosynthesis and modifying enzymes: ppib, H2L8W1_ORYLA, cd248, p3h4, LOC101161789, LOC101164656, p3h2, LOC101160659, plod2, Col19a1, crtap, p3h1, p3h3, serpinf1, P3H4, LOC101159701, H2MFN4_ORYLA, serpinh1, colgalt1, ppic, LOC101157899, plod1, ENSORLP00000027628, ENSORLP00000028248, ENSORLP00000029503, TMEM38B, ENSORLP00000030971, LOC101174098, col10a1, Plod3, Col27a1, COL25A1, ENSORLP00000038114, LOC101163140, cercam
Mixed, incl. Glycosyl transferase family 2, and Procollagen-lysine 5-dioxygenase, conserved site: H2L8W1_ORYLA, LOC101161789, LOC101164656, LOC101160659, plod2, Col19a1, H2MFN4_ORYLA, colgalt1, LOC101157899, plod1, ENSORLP00000027628, ENSORLP00000028248, ENSORLP00000029503, col10a1, Plod3, Col27a1, COL25A1, ENSORLP00000038114, LOC101163140, cercam
Mixed, incl. Glycosyl transferase family 2, and Procollagen-lysine 5-dioxygenase, conserved site: LOC101161789, LOC101164656, LOC101160659, plod2, colgalt1, plod1, ENSORLP00000027628, ENSORLP00000028248, Plod3, Col27a1, ENSORLP00000038114, cercam
Procollagen-lysine 5-dioxygenase, conserved site, and Glycosyl transferase family 2: LOC101161789, LOC101160659, plod2, plod1, Plod3, cercam
Processing of Intronless Pre-mRNAs, and Protein suppressor of sable-like: cstf2, papolg, clp1, wdr82, LOC101171445, CPSF7, WDR33, nudt21, cstf1, cstf3, kiaa0232, cpsf2, pcf11, cpsf4, cpsf6, sympk, cpsf3, zc3h6, LOC101155004, cpsf1, ENSORLP00000030299, PABPN1L, zc3h4, LOC101159890, ENSORLP00000034025, zc3h3, LOC101173843, rbbp6, ssu72, pabpn1
Mixed, incl. Collagenase NC10/endostatin, and Fibrillar collagens C-terminal domain: H2L8W1_ORYLA, Col19a1, H2MFN4_ORYLA, ENSORLP00000029503, col10a1, COL25A1, LOC101163140
Mixed, incl. Prolyl 3-hydroxylase, and Collagen fibril organization: ppib, cd248, p3h4, p3h2, crtap, p3h1, p3h3, serpinf1, P3H4, LOC101159701, serpinh1, ppic, TMEM38B, LOC101174098
Mixed, incl. TRIC channel, and Prolyl 3-hydroxylase: ppib, crtap, p3h1, serpinf1, LOC101159701, TMEM38B, LOC101174098
Processing of Intronless Pre-mRNAs: cstf2, papolg, clp1, CPSF7, WDR33, nudt21, cstf1, cstf3, cpsf2, pcf11, cpsf4, cpsf6, sympk, cpsf3, zc3h6, cpsf1, PABPN1L, zc3h4, LOC101159890, ENSORLP00000034025, zc3h3, pabpn1
Mixed, incl. Prolyl 3-hydroxylase, and Extracellular matrix protein binding: cd248, p3h2, P3H4, serpinh1, ppic
Fibrillar collagens C-terminal domain, and Procollagen C-endopeptidase enhancer, NTR domain: LOC101172057, LOC101155530, col11a1, LOC100125512, LOC101165090, Col5a2, col1, H2MYB6_ORYLA, ENSORLP00000039810, ENSORLP00000040115, col1a2, ENSORLP00000044274
Fibrillar collagens C-terminal domain, and Laminin G domain: LOC101172057, LOC101155530, col1, ENSORLP00000040115, col1a2, ENSORLP00000044274
Processing of Intronless Pre-mRNAs: cstf2, papolg, clp1, CPSF7, WDR33, nudt21, cstf1, cstf3, cpsf2, pcf11, cpsf4, cpsf6, sympk, cpsf3, cpsf1, LOC101159890
Collagen triple helix repeat (20 copies), and Collagen IV, non-collagenous: H2L673_ORYLA, H2L9J6_ORYLA, col9a1, Col24a1, H2MDW6_ORYLA, ENSORLP00000018240, colec11, LOC101154896, c1qtnf7, LOC101168703, scara3, LOC101162555, H2MUX9_ORYLA, ENSORLP00000027031, LOC101159689, ENSORLP00000028862, LOC101165002, SCARA5, ENSORLP00000030324, ENSORLP00000030516, ENSORLP00000031037, emid1, ENSORLP00000031985, ENSORLP00000033929, ENSORLP00000036829, ENSORLP00000038043, ENSORLP00000039365, ENSORLP00000041124, LOC101162214, ENSORLP00000043483, c1qtnf2, COLEC12
Collagen triple helix repeat (20 copies), and Collagen IV, non-collagenous: H2L673_ORYLA, H2L9J6_ORYLA, Col24a1, H2MDW6_ORYLA, ENSORLP00000018240, colec11, c1qtnf7, LOC101168703, scara3, LOC101162555, H2MUX9_ORYLA, ENSORLP00000027031, LOC101159689, ENSORLP00000028862, SCARA5, ENSORLP00000030324, ENSORLP00000030516, ENSORLP00000031037, ENSORLP00000031985, ENSORLP00000033929, ENSORLP00000036829, ENSORLP00000038043, ENSORLP00000039365, ENSORLP00000041124, c1qtnf2, COLEC12
Collagen triple helix repeat (20 copies), and Collagen IV, non-collagenous: H2L673_ORYLA, H2L9J6_ORYLA, Col24a1, ENSORLP00000018240, c1qtnf7, LOC101168703, scara3, H2MUX9_ORYLA, ENSORLP00000027031, LOC101159689, SCARA5, ENSORLP00000030324, ENSORLP00000030516, ENSORLP00000031037, ENSORLP00000031985, ENSORLP00000033929, ENSORLP00000036829, ENSORLP00000038043, ENSORLP00000039365, c1qtnf2
Collagen triple helix repeat (20 copies), and Collagen IV, non-collagenous: H2L673_ORYLA, c1qtnf7, scara3, ENSORLP00000027031, SCARA5, ENSORLP00000030324, ENSORLP00000030516, ENSORLP00000031985, ENSORLP00000036829, ENSORLP00000039365, c1qtnf2
Mixed, incl. Collagen IV, non-collagenous, and Crosslinking of collagen fibrils: ENSORLP00000027031, ENSORLP00000030324, ENSORLP00000030516, ENSORLP00000031985, ENSORLP00000039365
Processing of Intronless Pre-mRNAs: cstf2, papolg, WDR33, cstf1, cstf3, cpsf2, cpsf4, sympk, cpsf3, cpsf1, LOC101159890
EMI domain, and Collagen triple helix repeat (20 copies): Col24a1, ENSORLP00000018240, LOC101159689, ENSORLP00000031037, ENSORLP00000033929
mRNA cleavage and polyadenylation specificity factor complex: WDR33, cpsf2, cpsf4, sympk, cpsf3, cpsf1
Mixed, incl. ShKT domain, and Myc target protein 1: COL8A1, sema3g, col8a2, col8a1, LOC101157728, nt5dc1, myct1, crim1, abhd10, ENSORLP00000045854
Mixed, incl. ShKT domain, and Myc target protein 1: COL8A1, sema3g, LOC101157728, myct1, crim1
Mixed, incl. Glucuronoside metabolic process, and dGMP metabolic process: col8a2, col8a1, nt5dc1, abhd10, ENSORLP00000045854
Mixed, incl. Calcium-dependent cysteine-type endopeptidase activity, and Myotubularin family: LOC101168462, capns1, LOC101165329, LOC101158872, LOC101160907, LOC101166153, LOC101157565, bcl6b, LOC101161349, LOC101165007, mtmr6, RDH13, cfap69, LOC101155122, LOC101161805, LOC101166816, LOC101164919, LOC101169329, capn10, ppp1cc, LOC101157414, LOC101156866, LOC101157105, capn9, bcorl1, ENSORLP00000027537, LOC105358201, LOC105356225, ENSORLP00000029508, drc3, LOC101162799, LOC101162579, LOC100301589, LOC101166154, capn5, LOC101167868, lrguk, LOC101157263, stac3, cast, LOC101159619, LOC101171115, mtmr9, LOC101157201, LOC101157587, slx4ip, ccdc189, LOC101158220, LOC101157342, ENSORLP00000039815, LOC101167365, LOC110013704, LOC101166570, radil, bcl6, ENSORLP00000044351, bcor, cfap221, LOC101166360, LOC101175507
Mixed, incl. Calcium-dependent cysteine-type endopeptidase activity, and Myotubularin family: LOC101168462, capns1, LOC101165329, LOC101158872, LOC101166153, LOC101161349, LOC101165007, mtmr6, RDH13, cfap69, LOC101155122, LOC101161805, LOC101166816, LOC101164919, LOC101169329, capn10, ppp1cc, LOC101157414, LOC101156866, LOC101157105, capn9, ENSORLP00000027537, LOC105356225, ENSORLP00000029508, drc3, LOC101162799, LOC101162579, LOC100301589, LOC101166154, capn5, LOC101167868, lrguk, LOC101157263, stac3, cast, LOC101159619, mtmr9, LOC101157201, LOC101157587, ccdc189, LOC101158220, LOC101157342, ENSORLP00000039815, LOC101166570, ENSORLP00000044351, cfap221, LOC101175507
Mixed, incl. Calcium-dependent cysteine-type endopeptidase activity, and Myotubularin family: LOC101168462, capns1, LOC101165329, LOC101166153, LOC101161349, LOC101165007, mtmr6, cfap69, LOC101155122, LOC101161805, LOC101166816, LOC101164919, capn10, ppp1cc, LOC101157414, LOC101156866, LOC101157105, capn9, ENSORLP00000027537, ENSORLP00000029508, drc3, LOC101162799, LOC101162579, LOC100301589, capn5, lrguk, cast, LOC101159619, mtmr9, LOC101157201, LOC101157587, ccdc189, LOC101158220, LOC101157342, ENSORLP00000039815, ENSORLP00000044351, cfap221, LOC101175507
Mixed, incl. Myotubularin family, and Manchette: LOC101168462, LOC101161349, mtmr6, cfap69, LOC101155122, LOC101161805, LOC101166816, ppp1cc, LOC101157414, capn9, ENSORLP00000029508, drc3, LOC101162799, lrguk, mtmr9, LOC101157201, ccdc189, LOC101157342, ENSORLP00000044351, cfap221, LOC101175507
Mixed, incl. Myotubularin family, and Manchette: LOC101161349, mtmr6, cfap69, LOC101155122, LOC101161805, LOC101166816, ppp1cc, LOC101157414, drc3, LOC101162799, lrguk, mtmr9, ccdc189, LOC101157342, cfap221, LOC101175507
Myotubularin family, and Manchette: mtmr6, cfap69, ppp1cc, LOC101162799, lrguk, mtmr9, ccdc189, LOC101157342, cfap221, LOC101175507
Manchette, and Positive regulation of fertilization: cfap69, ppp1cc, lrguk, ccdc189, cfap221
Calcium-dependent cysteine-type endopeptidase activity: capns1, LOC101165329, LOC101166153, LOC101165007, LOC101164919, capn10, LOC101156866, LOC101157105, ENSORLP00000027537, LOC101162579, LOC100301589, capn5, cast, LOC101159619, LOC101157587, LOC101158220, ENSORLP00000039815
Calcium-dependent cysteine-type endopeptidase activity: capns1, LOC101165329, LOC101166153, capn10, LOC101157105, ENSORLP00000027537, capn5, cast, LOC101159619, LOC101157587, ENSORLP00000039815
Mixed, incl. Caspase complex, and Calpain C2 domain: capns1, LOC101165329, LOC101166153, LOC101157105, ENSORLP00000027537, cast
